Fatty acid degradation - Paenibacillus dendritiformis
KEGG pathway pdy00071
Organism: Paenibacillus dendritiformis (Prokaryotes > Bacteria > Bacilli > Paenibacillus)
Projected from a reference pathway through KEGG orthologs, so not all of it need apply to this organism.
Only part of this genome's gene assignments is listed here.
Class: Metabolism > Lipid metabolism

beta-Oxidation (module M00087, complete in this genome)
(1) Palmitoyl-CoA => trans-Hexadec-2-enoyl-CoA. Palmitoyl-CoA + FAD <=> trans-Hexadec-2-enoyl-CoA + FADH2 (R01279, EC 1.3.8.7). Catalysed by acyl-CoA dehydrogenase: QJQ58_19005.
(2) trans-Hexadec-2-enoyl-CoA <=> (S)-3-Hydroxyhexadecanoyl-CoA. (S)-3-Hydroxyhexadecanoyl-CoA <=> trans-Hexadec-2-enoyl-CoA + H2O (R04738, EC 4.2.1.17). Catalysed by enoyl-CoA hydratase: QJQ58_17485.
(3) (S)-3-Hydroxyhexadecanoyl-CoA <=> 3-Oxopalmitoyl-CoA. (S)-3-Hydroxyhexadecanoyl-CoA + NAD+ <=> 3-Oxopalmitoyl-CoA + NADH + H+ (R04737, EC 1.1.1.35). Catalysed by 3-hydroxyacyl-CoA dehydrogenase: QJQ58_17395.
(4) 3-Oxopalmitoyl-CoA <=> Tetradecanoyl-CoA + Acetyl-CoA. Tetradecanoyl-CoA + Acetyl-CoA <=> CoA + 3-Oxopalmitoyl-CoA (R03991, EC 2.3.1.16). Catalysed by acetyl-CoA acyltransferase: QJQ58_17390.
(5) Tetradecanoyl-CoA => trans-Tetradec-2-enoyl-CoA. Tetradecanoyl-CoA + FAD <=> trans-Tetradec-2-enoyl-CoA + FADH2 (R03990, EC 1.3.8.7). Catalysed by acyl-CoA dehydrogenase: QJQ58_19005.
(6) trans-Tetradec-2-enoyl-CoA <=> (S)-3-Hydroxytetradecanoyl-CoA. (S)-3-Hydroxytetradecanoyl-CoA <=> trans-Tetradec-2-enoyl-CoA + H2O (R04740, EC 4.2.1.17). Catalysed by enoyl-CoA hydratase: QJQ58_17485.
(7) (S)-3-Hydroxytetradecanoyl-CoA <=> 3-Oxotetradecanoyl-CoA. (S)-3-Hydroxytetradecanoyl-CoA + NAD+ <=> 3-Oxotetradecanoyl-CoA + NADH (R04739, EC 1.1.1.35). Catalysed by 3-hydroxyacyl-CoA dehydrogenase: QJQ58_17395.
(8) 3-Oxotetradecanoyl-CoA <=> Lauroyl-CoA + Acetyl-CoA. Lauroyl-CoA + Acetyl-CoA <=> CoA + 3-Oxotetradecanoyl-CoA (R03858, EC 2.3.1.16). Catalysed by acetyl-CoA acyltransferase: QJQ58_17390.
(9) Lauroyl-CoA => 2-trans-Dodecenoyl-CoA. Lauroyl-CoA + FAD <=> 2-trans-Dodecenoyl-CoA + FADH2 (R03857, EC 1.3.8.7). Catalysed by acyl-CoA dehydrogenase: QJQ58_19005.
(10) 2-trans-Dodecenoyl-CoA <=> (S)-3-Hydroxydodecanoyl-CoA. (S)-3-Hydroxydodecanoyl-CoA <=> 2-trans-Dodecenoyl-CoA + H2O (R04170, EC 4.2.1.17). Catalysed by enoyl-CoA hydratase: QJQ58_17485.
(11) (S)-3-Hydroxydodecanoyl-CoA <=> 3-Oxododecanoyl-CoA. (S)-3-Hydroxydodecanoyl-CoA + NAD+ <=> 3-Oxododecanoyl-CoA + NADH + H+ (R04741, EC 1.1.1.35). Catalysed by 3-hydroxyacyl-CoA dehydrogenase: QJQ58_17395.
(12) 3-Oxododecanoyl-CoA <=> Decanoyl-CoA + Acetyl-CoA. Decanoyl-CoA + Acetyl-CoA <=> CoA + 3-Oxododecanoyl-CoA (R04742, EC 2.3.1.16). Catalysed by acetyl-CoA acyltransferase: QJQ58_17390.
(13) Decanoyl-CoA => trans-Dec-2-enoyl-CoA. Decanoyl-CoA + FAD <=> trans-Dec-2-enoyl-CoA + FADH2 (R04754, EC 1.3.8.7). Catalysed by acyl-CoA dehydrogenase: QJQ58_19005.
(14) trans-Dec-2-enoyl-CoA <=> (S)-Hydroxydecanoyl-CoA. (S)-Hydroxydecanoyl-CoA <=> trans-Dec-2-enoyl-CoA + H2O (R04744, EC 4.2.1.17). Catalysed by enoyl-CoA hydratase: QJQ58_17485.
(15) (S)-Hydroxydecanoyl-CoA <=> 3-Oxodecanoyl-CoA. (S)-Hydroxydecanoyl-CoA + NAD+ <=> 3-Oxodecanoyl-CoA + NADH + H+ (R04743, EC 1.1.1.35). Catalysed by 3-hydroxyacyl-CoA dehydrogenase: QJQ58_17395.
(16) 3-Oxodecanoyl-CoA <=> Octanoyl-CoA + Acetyl-CoA. Octanoyl-CoA + Acetyl-CoA <=> CoA + 3-Oxodecanoyl-CoA (R03778, EC 2.3.1.16). Catalysed by acetyl-CoA acyltransferase: QJQ58_17390.
(17) Octanoyl-CoA => trans-Oct-2-enoyl-CoA. Octanoyl-CoA + FAD <=> trans-Oct-2-enoyl-CoA + FADH2 (R03777, EC 1.3.8.7). Catalysed by acyl-CoA dehydrogenase: QJQ58_19005.
(18) trans-Oct-2-enoyl-CoA <=> (S)-3-Hydroxyoctanoyl-CoA. (S)-3-Hydroxyoctanoyl-CoA <=> trans-Oct-2-enoyl-CoA + H2O (R04746, EC 4.2.1.17). Catalysed by enoyl-CoA hydratase: QJQ58_17485.
(19) (S)-3-Hydroxyoctanoyl-CoA <=> 3-Oxooctanoyl-CoA. (S)-3-Hydroxyoctanoyl-CoA + NAD+ <=> 3-Oxooctanoyl-CoA + NADH + H+ (R04745, EC 1.1.1.35). Catalysed by 3-hydroxyacyl-CoA dehydrogenase: QJQ58_17395.
(20) 3-Oxooctanoyl-CoA <=> Hexanoyl-CoA + Acetyl-CoA. Hexanoyl-CoA + Acetyl-CoA <=> CoA + 3-Oxooctanoyl-CoA (R04747, EC 2.3.1.16). Catalysed by acetyl-CoA acyltransferase: QJQ58_17390.
(21) Hexanoyl-CoA => trans-Hex-2-enoyl-CoA. Hexanoyl-CoA + FAD <=> trans-Hex-2-enoyl-CoA + FADH2 (R04751, EC 1.3.8.7). Catalysed by acyl-CoA dehydrogenase: QJQ58_19005.
(22) trans-Hex-2-enoyl-CoA <=> (S)-Hydroxyhexanoyl-CoA. (S)-Hydroxyhexanoyl-CoA <=> trans-Hex-2-enoyl-CoA + H2O (R04749, EC 4.2.1.17). Catalysed by enoyl-CoA hydratase: QJQ58_17485.
(23) (S)-Hydroxyhexanoyl-CoA <=> 3-Oxohexanoyl-CoA. (S)-Hydroxyhexanoyl-CoA + NAD+ <=> 3-Oxohexanoyl-CoA + NADH + H+ (R04748, EC 1.1.1.35). Catalysed by 3-hydroxyacyl-CoA dehydrogenase: QJQ58_17395.
(24) 3-Oxohexanoyl-CoA <=> Butanoyl-CoA + Acetyl-CoA. Acetyl-CoA + Butanoyl-CoA <=> CoA + 3-Oxohexanoyl-CoA (R01177, EC 2.3.1.16, 2.3.1.9). Catalysed by acetyl-CoA C-acetyltransferase: QJQ58_08180, QJQ58_15995; acetyl-CoA acyltransferase: QJQ58_17390.
(25) Butanoyl-CoA => Crotonoyl-CoA. Butanoyl-CoA + FAD <=> FADH2 + Crotonoyl-CoA (R01175, EC 1.3.8.7). Catalysed by acyl-CoA dehydrogenase: QJQ58_19005.
(26) Crotonoyl-CoA <=> (S)-3-Hydroxybutanoyl-CoA. (S)-3-Hydroxybutanoyl-CoA <=> Crotonoyl-CoA + H2O (R03026, EC 4.2.1.17). Catalysed by enoyl-CoA hydratase: QJQ58_17485.
(27) (S)-3-Hydroxybutanoyl-CoA <=> Acetoacetyl-CoA. (S)-3-Hydroxybutanoyl-CoA + NAD+ <=> Acetoacetyl-CoA + NADH + H+ (R01975, EC 1.1.1.35). Catalysed by 3-hydroxyacyl-CoA dehydrogenase: QJQ58_17395.
(28) Acetoacetyl-CoA <=> Acetyl-CoA. 2 Acetyl-CoA <=> CoA + Acetoacetyl-CoA (R00238, EC 2.3.1.16, 2.3.1.9). Catalysed by acetyl-CoA C-acetyltransferase: QJQ58_08180, QJQ58_15995; acetyl-CoA acyltransferase: QJQ58_17390.

Further reactions
Hexadecanoic acid <=> Palmitoyl-CoA. ATP + Hexadecanoic acid + CoA <=> AMP + Palmitoyl-CoA + Diphosphate (R01280, EC 6.2.1.3). Catalysed by long-chain-fatty-acid---CoA ligase: QJQ58_11005, QJQ58_17380.
Primary alcohol <=> Aldehyde. Primary alcohol + NAD+ <=> Aldehyde + NADH + H+ (R00623, EC 1.1.1.1). Catalysed by S-(hydroxymethyl)glutathione dehydrogenase / alcohol dehydrogenase: QJQ58_10270; acetaldehyde dehydrogenase / alcohol dehydrogenase: adhE (QJQ58_03195).
Aldehyde <=> Fatty acid. Aldehyde + NAD+ + H2O <=> Fatty acid + NADH + H+ (R00631, EC 1.2.1.3). Catalysed by aldehyde dehydrogenase (NAD+): QJQ58_08105, QJQ58_15405.
Fatty acid => alpha-Hydroxy fatty acid. [Reduced NADPH---hemoprotein reductase] + Fatty acid + Oxygen <=> alpha-Hydroxy fatty acid + [Oxidized NADPH---hemoprotein reductase] + H2O (R04121, EC 1.14.14.1). Catalysed by cytochrome P450 / NADPH-cytochrome P450 reductase: QJQ58_01405, QJQ58_05560.

Modules complete in this genome
beta-Oxidation, acyl-CoA synthesis (M00086)
beta-Oxidation (M00087)
